# glycolysis > cytosolic branch > 3-phosphoglycerate kinase (PGK);PS > calvin cycle

Organism: Chlamydomonas reinhardtii
Source: MapMan bin assignment (MapMan 3, JGI v5.5)

glycolysis > cytosolic branch > 3-phosphoglycerate kinase (PGK);PS > calvin cycle > phosphoglycerate kinase (2):
- CHLRE_07g354250v5 (uncharacterized protein)
- CHLRE_11g467770v5 (uncharacterized protein)

Parent bin: glycolysis > cytosolic branch > 3-phosphoglycerate kinase (PGK);PS
Child terms with annotated genes: glycolysis > cytosolic branch > 3-phosphoglycerate kinase (PGK);PS > calvin cycle > phosphoglycerate kinase (2)
